MapMan bin: Protein translocation > mitochondrion > outer mitochondrion membrane TOM translocation system > component Tom22
Species: Erigeron canadensis
Database: MapMan bin assignment (PLAZA 5.0)
Identifier: 23.2.1.4
Parent bin: Protein translocation > mitochondrion > outer mitochondrion membrane TOM translocation system

Genes assigned to this bin (2):
- ECA232G0562
- ECA238G3201
